Organism: Oryza alta
Source: MapMan bin assignment (PLAZA 5.0)

Genes assigned to this bin (4):
GWHGAZTO056049 GWHGAZTO003671 GWHGAZTO006240 GWHGAZTO058577

MapMan bin: Cytoskeleton organisation > nuclear dynamics > nuclear shape determination > regulatory factor (SUN3/4/5)
Identifier: 20.4.3.4
Parent bin: Cytoskeleton organisation > nuclear dynamics > nuclear shape determination
